Organism: Homo sapiens
Evidence: text mining, prediction, high-throughput screens or automatic expansion of pathway diagrams; not curated as such by hand

Text-mined or predicted regulation:
1. PRKCB (Protein kinase C beta type) acts on [this gene product] [NetworKIN; PMID 17570479]
2. RPS6KA3 (Ribosomal protein S6 kinase alpha-3) acts on [this gene product] [NetworKIN; PMID 17570479]
3. CEBPG (CCAAT/enhancer-binding protein gamma) induces transcription of [this gene product] [ExTRI; PMID 9234681]
4. Transcription factors without a cited paper, each regulates transcription of [this gene product]: ARID2, CEBPD, CXXC4, ETV1, ETV4, FOXP2, HBP1, HMGN3, IRF2, KLF13, MXI1, NFYA, NFYB, NRF1, RFX5, SP4, SRF, TBP, ZBED1, ZBTB11, ZFX, ZHX2, ZNF207, ZNF639 [ReMap, DoRothEA confidence D]; CTCF, E2F4, ESR1, ETS1, FOXA1, GATA3, HNF4A, PRDM14, SPI1, TAL1, TFAP2C [PAZAR, DoRothEA confidence D]; E2F1 [ENCODE-proximal, PAZAR, ReMap, DoRothEA confidence B]; EGR1 [PAZAR, ReMap, DoRothEA confidence B]; FOS [HOCOMOCO, PAZAR, DoRothEA confidence C]; KLF1, THAP1 [JASPAR, ReMap, DoRothEA confidence C]; KLF5 [ARACNe-GTEx, ReMap, DoRothEA confidence C]; PAX5 [ENCODE-proximal]
5. Phosphorylation at Ser58 by PRKCB [KEA; PMID 17570479]; RPS6KA3 [KEA; PMID 17570479]
6. Phosphorylation at Ser230 by NEK3 [PhosphoNetworks]
7. Phosphorylation at Thr232 by CSNK1E [KEA; PMID 17570479]; NEK3 [PhosphoNetworks]

Target: YWHAZ
Identifier: P63104
Protein name: 14-3-3 protein zeta/delta